Histidine metabolism - Lactococcus allomyrinae
KEGG pathway lact00340
Organism: Lactococcus allomyrinae (Prokaryotes > Bacteria > Bacilli > Lactococcus)
Genes are placed on KEGG's reference pathway by orthology. The organism may not use every step.
Class: Metabolism > Amino acid metabolism

[Histidine biosynthesis, PRPP => histidine (module M00026, complete in this genome)]
(1) 5-Phospho-alpha-D-ribose 1-diphosphate <=> 1-(5-Phospho-D-ribosyl)-ATP. 1-(5-Phospho-D-ribosyl)-ATP + Diphosphate <=> ATP + 5-Phospho-alpha-D-ribose 1-diphosphate (R01071, EC 2.4.2.17). Catalysed by ATP phosphoribosyltransferase: D7I46_03215; ATP phosphoribosyltransferase regulatory subunit: D7I46_03210.
(2) 1-(5-Phospho-D-ribosyl)-ATP => Phosphoribosyl-AMP. 1-(5-Phospho-D-ribosyl)-ATP + H2O <=> Phosphoribosyl-AMP + Diphosphate (R04035, EC 3.6.1.31). Catalysed by phosphoribosyl-AMP cyclohydrolase / phosphoribosyl-ATP pyrophosphohydrolase: D7I46_03245.
(3) Phosphoribosyl-AMP => 5-(5-Phospho-D-ribosylaminoformimino)-1-(5-phosphoribosyl)-imidazole-4-carboxamide. Phosphoribosyl-AMP + H2O <=> 5-(5-Phospho-D-ribosylaminoformimino)-1-(5-phosphoribosyl)-imidazole-4-carboxamide (R04037, EC 3.5.4.19). Catalysed by phosphoribosyl-AMP cyclohydrolase / phosphoribosyl-ATP pyrophosphohydrolase: D7I46_03245.
(4) 5-(5-Phospho-D-ribosylaminoformimino)-1-(5-phosphoribosyl)-imidazole-4-carboxamide <=> N-(5'-Phospho-D-1'-ribulosylformimino)-5-amino-1-(5''-phospho-D-ribosyl)-4-imidazolecarboxamide (R04640, EC 5.3.1.16). Catalysed by phosphoribosylformimino-5-aminoimidazole carboxamide ribotide isomerase: hisA (D7I46_03235).
(5) N-(5'-Phospho-D-1'-ribulosylformimino)-5-amino-1-(5''-phospho-D-ribosyl)-4-imidazolecarboxamide => D-erythro-1-(Imidazol-4-yl)glycerol 3-phosphate. N-(5'-Phospho-D-1'-ribulosylformimino)-5-amino-1-(5''-phospho-D-ribosyl)-4-imidazolecarboxamide + L-Glutamine <=> D-erythro-1-(Imidazol-4-yl)glycerol 3-phosphate + 1-(5'-Phosphoribosyl)-5-amino-4-imidazolecarboxamide + L-Glutamate (R04558, EC 4.3.2.10). Catalysed by imidazole glycerol-phosphate synthase subunit HisF: hisF (D7I46_03240); imidazole glycerol-phosphate synthase subunit HisH: hisH (D7I46_03230).
(6) D-erythro-1-(Imidazol-4-yl)glycerol 3-phosphate => 3-(Imidazol-4-yl)-2-oxopropyl phosphate. D-erythro-1-(Imidazol-4-yl)glycerol 3-phosphate <=> 3-(Imidazol-4-yl)-2-oxopropyl phosphate + H2O (R03457, EC 4.2.1.19). Catalysed by imidazoleglycerol-phosphate dehydratase: hisB (D7I46_03225).
(7) 3-(Imidazol-4-yl)-2-oxopropyl phosphate <=> L-Histidinol phosphate. L-Histidinol phosphate + 2-Oxoglutarate <=> 3-(Imidazol-4-yl)-2-oxopropyl phosphate + L-Glutamate (R03243, EC 2.6.1.9). Catalysed by histidinol-phosphate aminotransferase: D7I46_03205.
(8) L-Histidinol phosphate => L-Histidinol. L-Histidinol phosphate + H2O <=> L-Histidinol + Orthophosphate (R03013, EC 3.1.3.15). Catalysed by histidinol-phosphatase (PHP family): D7I46_03250.
(9) L-Histidinol => L-Histidinal. L-Histidinol + NAD+ <=> L-Histidinal + NADH + H+ (R03012, EC 1.1.1.23). Catalysed by histidinol dehydrogenase: hisD (D7I46_03220).
(10) L-Histidinal => L-Histidine. L-Histidinal + H2O + NAD+ <=> L-Histidine + NADH + H+ (R01163, EC 1.1.1.23). Catalysed by histidinol dehydrogenase: hisD.

[Further reactions]
* L-Histidine => Urocanate. L-Histidine <=> Urocanate + Ammonia (R01168, EC 4.3.1.3). Catalysed by histidine ammonia-lyase: D7I46_04095.
* Urocanate => 4-Imidazolone-5-propanoate. 4-Imidazolone-5-propanoate <=> Urocanate + H2O (R02914, EC 4.2.1.49). Catalysed by urocanate hydratase: D7I46_04110.

[Modules complete in this genome]
* Histidine biosynthesis, PRPP => histidine (M00026)
